Organism: Nitrincola iocasae KXZD1103, genome GCF_008727795.1 (Gammaproteobacteria); 7 of 7 orthologous groups of one pathway present.

- NqrA, Na+-transporting NADH:ubiquinone oxidoreductase, subunit NqrA (COG1726; EC 7.2.1.1): F5I99_RS08240 (WP_151054898.1, 446 aa)
  a ubiquinone + n Na(+)(in) + NADH + H(+) = a ubiquinol + n Na(+)(out) + NAD(+)
- NqrB, Na+-transporting NADH:ubiquinone oxidoreductase, subunit NqrB (COG1805; EC 7.2.1.1): F5I99_RS08245 (WP_151054900.1, 402 aa)
  a ubiquinone + n Na(+)(in) + NADH + H(+) = a ubiquinol + n Na(+)(out) + NAD(+)
- NqrC, Na+-transporting NADH:ubiquinone oxidoreductase, subunit NqrC (COG2869; EC 7.2.1.1): F5I99_RS08250 (WP_151054902.1, 282 aa)
  a ubiquinone + n Na(+)(in) + NADH + H(+) = a ubiquinol + n Na(+)(out) + NAD(+)
- NqrD, Na+-transporting NADH:ubiquinone oxidoreductase, subunit NqrD (COG1347; EC 7.2.1.1): F5I99_RS08255 (WP_151054904.1, 219 aa)
  a ubiquinone + n Na(+)(in) + NADH + H(+) = a ubiquinol + n Na(+)(out) + NAD(+)
- NqrE, Na+-transporting NADH:ubiquinone oxidoreductase, subunit NqrE (COG2209; EC 7.2.1.1): F5I99_RS08260 (WP_036518690.1, 202 aa)
  a ubiquinone + n Na(+)(in) + NADH + H(+) = a ubiquinol + n Na(+)(out) + NAD(+)
- NqrF, Na+-transporting NADH:ubiquinone oxidoreductase, subunit NqrF (COG2871; EC 7.2.1.1): F5I99_RS08265 (WP_151054906.1, 408 aa), F5I99_RS10130 (WP_151055653.1, 353 aa)
  a ubiquinone + n Na(+)(in) + NADH + H(+) = a ubiquinol + n Na(+)(out) + NAD(+)
- NqrM, Na+-NQR maturation protein NqrM (COG2991): F5I99_RS08270 (WP_151054908.1, 83 aa)

Pathway or system: Na+-translocating NADH dehydrogenase.
